EMBL GEMs Paenibacillus oryzae 1DrF 4: genome-scale metabolic model of Paenibacillus oryzae 1DrF 4
Built automatically with CarveMe from the RefSeq genome (Machado et al. 2018, PMID 30192979).

The model has 1553 reactions, 1111 metabolites and 833 genes. Metabolites by compartment: cytosol 804, extracellular space 172, periplasm 135.
The model file names no subsystems; reactions are grouped by the subsystem or pathway that their identifiers have in BiGG, VMH, KEGG or MetaCyc, so a group may be only a fragment of its pathway.

Subsystems (reactions, genes):
- Exchange and demand reactions: 175, 0
- Cofactor and Prosthetic Group Biosynthesis: 116, 107
- Cell Envelope Biosynthesis: 99, 48
- Alternate Carbon Metabolism: 95, 84
- Nucleotide Salvage Pathway: 93, 71
- Transport, Inner Membrane: 92, 54
- Glycerophospholipid metabolism: 92, 14
- Transport: 91, 100
- Transport, Outer Membrane Porin: 62, 2
- Membrane Lipid Metabolism: 42, 17
- Arginine and proline metabolism: 27, 26
- Inorganic Ion Transport and Metabolism: 27, 17
- Transport, extracellular: 23, 20
- Amino acids and related molecules: 23, 19
- Purine and Pyrimidine Biosynthesis: 22, 23
- Methionine Metabolism: 22, 12
- Reactions with no subsystem: 22, 16
- Glycolysis / Gluconeogenesis: 20, 27
- Tyrosine, Tryptophan, and Phenylalanine Metabolism: 20, 32
- Valine, leucine, and isoleucine metabolism: 17, 17
- Transport, Outer Membrane: 13, 2
- Citric Acid Cycle: 13, 14
- Cysteine Metabolism: 13, 14
- Folate Metabolism: 13, 11
- Threonine and Lysine Metabolism: 13, 18
- Oxidative Phosphorylation: 13, 25
- Nucleotides and nucleic acids: 12, 8
- Carbohydrates and related molecules: 12, 10
- Pentose phosphate pathway: 11, 11
- Amino Acid Metabolism: 10, 7
- Pyruvate metabolism: 9, 6
- Histidine metabolism: 9, 13
- PHAs Metabolism: 8, 1
- Alanine and Aspartate Metabolism: 8, 14
- Vitamins and Cofactor Biosynthesis: 8, 6
- Phosphate and sulfur: 8, 3
- Aromatic Compounds Degradation, B Ketoadipate pathway: 7, 3
- Lipids: 7, 6
- Glycine and Serine Metabolism: 7, 8
- Valine, leucine and isoleucine degradation: 7, 6
- Xylan Metabolism: 6, 4
- 4 hydroxyphenylacetate catabolism: 5, 3
- Methylglyoxal Metabolism: 5, 6
- Fatty acid synthesis: 5, 2
- Fatty Acid Metabolism: 5, 0
- Glutamate metabolism: 5, 8
- NAD Metabolism: 5, 3
- Nucleotide Metabolism: 4, 4
- Nitrogen metabolism: 4, 3
- Sulfur metabolism: 4, 2
- Pyrimidine metabolism: 4, 3
- Galactose metabolism: 4, 3
- Anaplerotic Reactions: 4, 5
- Fatty Acid Degradation: 3, 4
- Butanoate metabolism: 3, 2
- Lysine biosynthesis: 3, 2
- Murein Recycling: 3, 3
- TCA cycle: 3, 1
- Glycerolipid metabolism: 3, 5
- Starch metabolism: 3, 2
- Aromatic Compound degradation: 3, 1
- Aromatic Compounds Degradation, Toluene Pathway: 3, 1
- Membrane bioenergetics: 3, 5
- Fatty acid activation: 3, 1
- Fructose and mannose metabolism: 3, 2
- Central Metabolism: 3, 3
- Glyoxylate and dicarboxylate metabolism: 3, 3
- Glyoxylate Metabolism: 3, 3
- Mannan Metabolism: 3, 1
- Murein Biosynthesis: 3, 5
- Glycolysis: 2, 2
- Tyrosine metabolism: 2, 1
- Nucleotides: 2, 2
- Coenzymes and prosthetic groups: 2, 2
- Starch and sucrose metabolism: 2, 3
- Folate biosynthesis: 2, 2
- Riboflavin metabolism: 2, 3
- Energy Metabolism: 2, 0
- Glucan Metabolism: 2, 2
- Biomass and maintenance functions: 2, 4
- Pentose and glucuronate interconversions: 2, 2
- Glycine, serine, alanine, and threonine metabolism: 2, 1
- Carbohydrate Metabolism: 1, 0
- Vitamins & Cofactor Biosynthesis: 1, 1
- Propanoate metabolism: 1, 1
- Purine metabolism (De novo): 1, 2
- Stickland Reaction: 1, 0
- Redox Metabolism: 1, 1
- ATP-driven transport: 1, 3
- Cellulose Metabolism: 1, 1
- Other Amino Acid Metabolism: 1, 1
- UTP/CTP de novo Synthesis: 1, 1
- Glycine, serine and threonine metabolism: 1, 0
- One carbon pool by folate: 1, 0
- Putative Transporters: 1, 0
- Glycogen Metabolism: 1, 1
- Glutathione metabolism: 1, 1
- Fatty acid elongation: 1, 2
- Channel-type facilitator: 1, 6
- Laminarine Metabolism: 1, 2
- Inositol phosphate metabolism: 1, 0
- 1 2 Propanediol Catabolism: 1, 1
- Inositol Metabolism: 1, 1
- Nicotinate and nicotinamide metabolism: 1, 1
- Purine metabolism: 1, 2
- Nitrite metabolism: 1, 1
- Photorespiration/Glyoxylate Degredation: 1, 1
- Respiration: 1, 1
- Vitamin B6 metabolism: 1, 0
- Raffinose Metabolism: 1, 1
- Alternate Carbon source: 1, 1
- PEP-dependent transporter: 1, 0
- Secondary transporters: 1, 0
- Alanine, aspartate and glutamate metabolism: 1, 0
- Oxidoreduction of electron transfer metabolites: 1, 1
- Lipopolysaccharide biosynthesis: 1, 1
- Cofactor and Prosthetic Group Metabolism: 1, 5
- Tryptophan metabolism: 1, 4
- Aminosugar metabolism: 1, 1

Biomass reaction Biomass reaction: 0.000215957 10-Formyltetrahydrofolate + 0.497466 L-Alanine + 0.000215957 S-Adenosyl-L-methionine + 0.286451 L-Arginine + 0.233442 L-Asparagine + 0.233442 L-Aspartate + 52.4155 ATP + 0.00504062 Calcium + 0.00504062 Chloride + 0.000557809 Coenzyme A + 9.68419e-05 Co2+ + 0.129292 CTP + 0.000686609 Cu2+ + 0.0886878 L-Cysteine + 0.0253397 DATP + 0.0261638 DCTP + 0.0261638 DGTP + 0.0253397 DTTP + 0.000215957 Flavin adenine dinucleotide oxidized + 0.00650293 Fe2+ + 0.00756142 Fe3+ + 0.254849 L-Glutamine + 0.254849 L-Glutamate + 0.59329 Glycine + 0.208303 GTP + 47.0666 H2O + 0.0917461 L-Histidine + 0.281354 L-Isoleucine + 0.189029 Potassium + 0.436303 L-Leucine + 0.332324 L-Lysine + 0.148832 L-Methionine + 0.00840103 Magnesium + 0.000215957 5,10-Methylenetetrahydrofolate + 0.000669178 Mn2+ + 9.68419e-05 Menaquinol 8 + 0.00177318 Nicotinamide adenine dinucleotide + 0.000432883 Nicotinamide adenine dinucleotide phosphate + 0.179414 L-Phenylalanine + 0.214074 L-Proline + 0.000215957 Pyridoxal 5'-phosphate + 0.000215957 Riboflavin + 0.208977 L-Serine + 0.004201 Sulfate + 0.000215957 5,6,7,8-Tetrahydrofolate + 0.000215957 Thiamine diphosphate + 0.245675 L-Threonine + 0.0550478 L-Tryptophan + 0.133541 L-Tyrosine + 0.0968419 Undecaprenyl-diphospho-N-acetylmuramoyl-(N-acetylglucosamine)-L-ala-D-glu-meso-2,6-diaminopimeloyl-D-ala-D-ala + 0.139553 UTP + 0.409798 L-Valine + 0.000330231 Zinc => 52.2462 ADP + 52.2462 H+ + 52.242 Phosphate + 0.749462 Diphosphate